Organism: Devosia marina. Proteins placed by automatic annotation (unreviewed entries).

Other members. Genes: GO014_00825 (A0A7X3FNE3)

Pathway: nitrate reduction (assimilation) (nitrogen metabolism) in Devosia marina.
